DNA damage response > homologous recombination repair (HR) > DNA resection MRE11-RAD50-NBS1 (MRN) complex > component RAD50
Lactuca sativa, MapMan bin assignment (PLAZA 5.0)

Identifier: 14.3.3.2
Parent bin: DNA damage response > homologous recombination repair (HR) > DNA resection MRE11-RAD50-NBS1 (MRN) complex

Genes assigned to this bin (3):
- Lsat_1_v5_gn_3_72140
- Lsat_1_v5_gn_6_59140
- Lsat_1_v5_gn_2_13081
